Organism: Marilutibacter penaei. Proteins placed by automatic annotation (unreviewed entries).

Sub-pathway: 2-amino-4-hydroxy-6-hydroxymethyl-7,8-dihydropteridine diphosphate from 7,8-dihydroneopterin triphosphate
Step 3 of 4: dihydroneopterin aldolase (EC 4.1.2.25); 7,8-dihydroneopterin epimerase (EC 5.1.99.8). Genes: folB (H4F99_01690, A0A7W3YCY4)
  7,8-dihydroneopterin = 6-hydroxymethyl-7,8-dihydropterin + glycolaldehyde [RHEA:10540]
  7,8-dihydroneopterin = 7,8-dihydromonapterin [RHEA:45328]

Sub-pathway: 7,8-dihydrofolate from 2-amino-4-hydroxy-6-hydroxymethyl-7,8-dihydropteridine diphosphate and 4-aminobenzoate
Step 1 of 2: dihydropteroate synthase (EC 2.5.1.15). Genes: folP (H4F99_13875, A0A7W3YFJ3)
  (7,8-dihydropterin-6-yl)methyl diphosphate + 4-aminobenzoate = 7,8-dihydropteroate + diphosphate [RHEA:19949]
Step 2 of 2: tetrahydrofolate synthase (EC 6.3.2.17); dihydrofolate synthase (EC 6.3.2.12). Genes: folC (H4F99_07485, A0A7W3U3N8)
  (6S)-5,6,7,8-tetrahydrofolyl-(gamma-L-Glu)(n) + L-glutamate + ATP = (6S)-5,6,7,8-tetrahydrofolyl-(gamma-L-Glu)(n+1) + ADP + phosphate + H(+) [RHEA:10580]
  7,8-dihydropteroate + L-glutamate + ATP = 7,8-dihydrofolate + ADP + phosphate + H(+) [RHEA:23584]
  10-formyltetrahydrofolyl-(gamma-L-Glu)(n) + L-glutamate + ATP = 10-formyltetrahydrofolyl-(gamma-L-Glu)(n+1) + ADP + phosphate + H(+) [RHEA:51904]
  (6R)-5,10-methylenetetrahydrofolyl-(gamma-L-Glu)(n) + L-glutamate + ATP = (6R)-5,10-methylenetetrahydrofolyl-(gamma-L-Glu)(n+1) + ADP + phosphate + H(+) [RHEA:51912]

Sub-pathway: 5,6,7,8-tetrahydrofolate from 7,8-dihydrofolate
Step 1 of 1: dihydrofolate reductase (EC 1.5.1.3). Genes: H4F99_08230 (A0A7W3U401)
  (6S)-5,6,7,8-tetrahydrofolate + NADP(+) = 7,8-dihydrofolate + NADPH + H(+) [RHEA:15009]

Not placed at a step:
Other members. Genes: folK (H4F99_01680, A0A7W3U1H5), folK (H4F99_02890, A0A7W3U1U3)

Pathway: tetrahydrofolate biosynthesis (cofactor biosynthesis) in Marilutibacter penaei.
